RNA degradation - Ignatzschineria larvae
KEGG pathway ilv03018
Organism: Ignatzschineria larvae (Prokaryotes > Bacteria > other Gammaproteobacteria > Ignatzschineria)
Derived from the reference map by orthology, which does not show that the pathway is active here.
Only part of this genome's gene assignments is listed here.
Class: Genetic Information Processing > Folding, sorting and degradation

Genes
* ppk1 (WMO13_09115): polyphosphate kinase [K00937; EC 2.7.4.1]
* pnp (WMO13_08865): polyribonucleotide nucleotidyltransferase [K00962; EC 2.7.7.8]
* pcnB (WMO13_00885): poly(A) polymerase [K00970; EC 2.7.7.19]
* eno (WMO13_09965): enolase 1/2/3 [K01689; EC 4.2.1.11]
* rho (WMO13_09945): transcription termination factor Rho [K03628]
* recQ (WMO13_06000): ATP-dependent DNA helicase RecQ [K03654; EC 5.6.2.4]
* hfq (WMO13_01280): host factor-I protein [K03666]
* dnaK (WMO13_03710): molecular chaperone DnaK [K04043]
* groL (WMO13_10405): chaperonin GroEL [K04077; EC 5.6.1.7]
* rnr (WMO13_05585): ribonuclease R [K12573; EC 3.1.13.1]
